# Cell cycle organisation > organelle division > plastid division > FtsZ ring placement > MinD-interacting factor (MCD1)

Organism: Cenchrus purpureus
Source: MapMan bin assignment (PLAZA 5.0)

Genes assigned to this bin (2):
- GWHGAORA021691
- GWHGAORA062812

Identifier: 13.6.1.2.2
Parent bin: Cell cycle organisation > organelle division > plastid division > FtsZ ring placement
